Pathway: Base excision repair - Pseudoalteromonas translucida KMM 520
KEGG pathway ptn03410
Organism: Pseudoalteromonas translucida KMM 520 (Prokaryotes > Bacteria > other Gammaproteobacteria > Pseudoalteromonas)
The steps and any description are KEGG's general ones. This genome's genes are matched to them by orthology.
Class: Genetic Information Processing > Replication and repair

Base excision repair (BER) is the predominant DNA damage repair pathway for the processing of small base lesions, derived from oxidation and alkylation damages. BER is normally defined as DNA repair initiated by lesion-specific DNA glycosylases and completed by either of the two sub-pathways: short-patch BER where only one nucleotide is replaced and long-patch BER where 2-13 nucleotides are replaced. Each sub-pathway of BER relies on the formation of protein complexes that assemble at the site of the DNA lesion and facilitate repair in a coordinated fashion. This process of complex formation appears to provide an increase in specificity and efficiency to the BER pathway, thereby facilitating the maintenance of genome integrity by preventing the accumulation of highly toxic repair intermediates.

## Genes
* PTRA_a1283: endonuclease III [K10773; EC 3.2.2.-, 4.2.99.18]
* PTRA_a3085: uracil-DNA glycosylase [K03648; EC 3.2.2.27]
* mutY (PTRA_a0630): A/G-specific adenine glycosylase [K03575; EC 3.2.2.31]
* mutM (PTRA_a0515): formamidopyrimidine-DNA glycosylase [K10563; EC 3.2.2.23, 4.2.99.18]
* ada-alkA (PTRA_b0435): AraC family transcriptional regulator, regulatory protein of adaptative response / DNA-3-methyladenine glycosylase II [K13529; EC 3.2.2.21]
* tag (PTRA_a0898): DNA-3-methyladenine glycosylase I [K01246; EC 3.2.2.20]
* xthA (PTRA_a1690): exodeoxyribonuclease III [K01142; EC 3.1.11.2]
* polA (PTRA_a3302): DNA polymerase I [K02335; EC 2.7.7.7]
* recJ (PTRA_a0582): single-stranded-DNA-specific exonuclease [K07462; EC 3.1.-.-]
* ligA (PTRA_a1259): DNA ligase (NAD+) [K01972; EC 6.5.1.2]
